Organism: Mangrovibacter plantisponsor. Proteins placed by automatic annotation (unreviewed entries).

Sub-pathway: (S)-lactate from pyruvate
Step 1 of 1: L-lactate dehydrogenase (EC 1.1.1.27). Genes: ldh (DES37_103307, A0A317Q5T0)
  (S)-lactate + NAD(+) = pyruvate + NADH + H(+) [RHEA:23444]

Pathway: pyruvate fermentation to lactate (fermentation) in Mangrovibacter plantisponsor.
